A KEGG organism pathway
Organism: Kangiella aquimarina (Prokaryotes > Bacteria > other Gammaproteobacteria > Kangiella)
Projected from a reference pathway through KEGG orthologs, so not all of it need apply to this organism.
Only part of this genome's gene assignments is listed here.

[Genes]
* mraY (SR900_11195): phospho-N-acetylmuramoyl-pentapeptide-transferase [K01000; EC 2.7.8.13]
* alr (SR900_11725): alanine racemase [K01775; EC 5.1.1.1]
* SR900_11170: D-alanine--D-alanine ligase [K01921; EC 6.3.2.4]
* murF (SR900_11200): UDP-N-acetylmuramoyl-tripeptide--D-alanyl-D-alanine ligase [K01929; EC 6.3.2.10]
* murG (SR900_11180): undecaprenyldiphospho-muramoylpentapeptide beta-N-acetylglucosaminyltransferase [K02563; EC 2.4.1.227]

The pathway described above: Vancomycin resistance - Kangiella aquimarina
KEGG pathway kam01502
Class: Human Diseases > Drug resistance: antimicrobial
